(R)-noradrenaline biosynthesis in Donacobius atricapilla

Class: Catecholamine biosynthesis. Proteins placed by automatic annotation (unreviewed entries).

Sub-pathway: (R)-noradrenaline from dopamine
Step 1 of 1: dopamine beta-monooxygenase (EC 1.14.17.1). Genes: Dbh (DONATR_R02088, A0A851JRZ4)
  dopamine + 2 L-ascorbate + O2 = (R)-noradrenaline + 2 monodehydro-L-ascorbate radical + H2O [RHEA:19117]
